EMBL GEMs Streptomyces griseoaurantiacus M045: Fructose and mannose metabolism
Organism: Streptomyces griseoaurantiacus M045
4 reactions and 9 genes.
The model file names no subsystems; reactions are grouped by the subsystem or pathway that their identifiers have in BiGG, VMH, KEGG or MetaCyc, so a group may be only a fragment of its pathway.

1. D Fructose 1 phosphate D glyceraldehyde 3 phosphate lyase, EC 4.1.2.13
   D-Fructose 1-phosphate <=> Dihydroxyacetone phosphate + D-Glyceraldehyde  (cytosol)
   Genes: OHB09_RS30540 [WP_006139185_1] or WP_006140178.1

2. Mannose 1 phosphate guanylyltransferase, EC 2.7.7.13
   GTP + H+ + D-Mannose 1-phosphate => GDP-D-mannose + Diphosphate  (cytosol)
   Genes: OHB09_RS14815 [WP_006139057_1] or WP_006143708.1 or WP_006144112.1

3. L-rhamnose transport via proton symport
   H+ [extracellular space] + L-Rhamnose [extracellular space] => H+ [cytosol] + L-Rhamnose [cytosol]

4. D sorbitol dehydrogenase  D fructose producing, EC 1.1.1.15
   NAD+ + D-Sorbitol => D-Fructose + H+ + NADH  (cytosol)
   Genes: WP_006137583.1 or WP_006139257.1 or WP_006142702.1 or OHB09_RS07485 [WP_006143417_1]